Organism: Mus musculus (translated from human by orthology)

Regulation collected from pathway and interaction resources:
Atm (Serine-protein kinase ATM) inhibits [this gene product] [SIGNOR, Sparser; PMID 29759113]
Bmpr2 (Bone morphogenetic protein receptor type-2) acts on [this gene product] [HPRD, PhosphoPoint; PMID 15188402]
Phosphorylation at Ser412 by Atm [SIGNOR, Sparser; PMID 29759113]
Binding partners, no direction known: Actr5 [BioGRID, HINT, IntAct; PMID 18163988, 16230350, 26496610]; Ino80 [BioGRID, HINT, SPIKE; PMID 29759113, 16230350, 33961781, 17145710]; Ino80b [HINT, SPIKE; PMID 16230350, 18922472, 17145710]; Ino80e [HINT, SPIKE; PMID 16230350, 18922472, 21303910, 33961781, 17145710]; Ruvbl1 [HINT, SPIKE; PMID 16230350, 33961781, 17145710]; Ruvbl2 [HINT, SPIKE; PMID 16230350, 33961781, 35271311, 17145710]; Uchl5 [HINT, IntAct; PMID 18922472, 33961781]

Target: Actr8
Identifier: Q8R2S9
Protein name: Actin-related protein 8